Organism: Legionella spiritensis. Proteins placed by automatic annotation (unreviewed entries).

Sub-pathway: L-glutamate and succinate from L-arginine
Step 2 of 5: N-succinylarginine dihydrolase (EC 3.5.3.23). Genes: astB (Lspi_0940, A0A0W0Z6L0)
  N(2)-succinyl-L-arginine + 2 H2O + 2 H(+) = N(2)-succinyl-L-ornithine + 2 NH4(+) + CO2 [RHEA:19533]
Step 4 of 5: succinylglutamate-semialdehyde dehydrogenase (EC 1.2.1.71). Genes: astD (Lspi_0939, A0A0W0Z6K1)
  N-succinyl-L-glutamate 5-semialdehyde + NAD(+) + H2O = N-succinyl-L-glutamate + NADH + 2 H(+) [RHEA:10812]

Pathway: L-arginine degradation via AST pathway (amino-acid degradation) in Legionella spiritensis.
